Ergosterol biosynthesis in Fusarium langsethiae

Class: Steroid metabolism. Proteins placed by automatic annotation (unreviewed entries).

Other members. Genes: FLAG1_03992 (A0A0M9EZW7)
